Photosynthesis > photophosphorylation > photosystem II > assembly > assembly factor (LTO1)
Vaccinium macrocarpon, MapMan bin assignment (PLAZA 5.0)

Identifier: 1.1.1.3.18
Parent bin: Photosynthesis > photophosphorylation > photosystem II > assembly

Genes assigned to this bin (1):
- vmacro20502
